One subsystem of AGORA2 Shigella sonnei FDAARGOS 128, a genome-scale metabolic model of Shigella sonnei FDAARGOS 128, version 2.01: 69 reactions and 44 genes.

1. 2,3-Cyclic UMP 3-nucleotidohydrolase, EC 3.1.4.16
   2,3-cyclic UMP(1-) + H2O -> 3-UMP(2-) + H+  (cytosol)
   Genes: Shigella_sonnei_FDAARGOS_128__.RAST.CDS.4018
   MetaNetX MNXR34

2. 2,3-Cyclic CMP 3-nucleotidohydrolase, EC 3.1.4.16
   2,3-Cyclic CMP + H2O -> 3-cmp + H+  (cytosol)
   Genes: Shigella_sonnei_FDAARGOS_128__.RAST.CDS.4018
   MetaNetX MNXR35

3. 2,3-Cyclic AMP 3-nucleotidohydrolase, EC 3.1.4.16
   2,3-Cyclic AMP + H2O -> 3-AMP(2-) + H+  (cytosol)
   Genes: Shigella_sonnei_FDAARGOS_128__.RAST.CDS.4018
   MetaNetX MNXR36

4. 2,3-Cyclic GMP 3-nucleotidohydrolase, EC 3.1.4.16
   2,3-Cyclic GMP + H2O -> 3-GMP + H+  (cytosol)
   Genes: Shigella_sonnei_FDAARGOS_128__.RAST.CDS.4018
   MetaNetX MNXR37

5. Adenylate Kinase, EC 2.7.4.3
   AMP + ATP <-> 2 ADP  (cytosol)
   Genes: Shigella_sonnei_FDAARGOS_128__.RAST.CDS.3371
   Rhea 12976; KEGG R00127; MetaNetX MNXR95450

6. adenylate kinase (Inorganic triphosphate), EC 2.7.4.3
   AMP + triphosphate(5-) <-> ADP + Diphosphate  (cytosol)
   Genes: Shigella_sonnei_FDAARGOS_128__.RAST.CDS.3371
   MetaNetX MNXR480

7. Adenylate Cyclase, EC 4.6.1.1
   ATP -> 3,5-cyclic AMP(1-) + Diphosphate  (cytosol)
   Genes: (Shigella_sonnei_FDAARGOS_128__.RAST.CDS.4477 or Shigella_sonnei_FDAARGOS_128__.RAST.CDS.266) or (Shigella_sonnei_FDAARGOS_128__.RAST.CDS.4477 or Shigella_sonnei_FDAARGOS_128__.RAST.CDS.266)
   Rhea 15392; KEGG R00089; MetaNetX MNXR95444

8. ADPribose Diphosphatase, EC 3.6.1.13
   ADPribose + H2O -> AMP + 2 H+ + alpha-D-Ribose 5-phosphate  (cytosol)
   Genes: Shigella_sonnei_FDAARGOS_128__.RAST.CDS.288
   MetaNetX MNXR95480

9. AMP nucleosidase, EC 3.2.2.4
   AMP + H2O -> Adenine + alpha-D-Ribose 5-phosphate  (cytosol)
   Genes: Shigella_sonnei_FDAARGOS_128__.RAST.CDS.1509
   MetaNetX MNXR68363

10. adenine deaminase, EC 3.5.4.2
   Adenine + H2O + H+ -> Hypoxanthine + Ammonium  (cytosol)
   Genes: Shigella_sonnei_FDAARGOS_128__.RAST.CDS.4881
   Rhea 23691; KEGG R01244; MetaNetX MNXR95443

11. hypoxanthine dehydrogenase, EC 1.17.1.4
   H2O + Hypoxanthine + NAD+ -> H+ + NADH + Xanthine  (cytosol)
   Genes: Shigella_sonnei_FDAARGOS_128__.RAST.CDS.455 or Shigella_sonnei_FDAARGOS_128__.RAST.CDS.454 or Shigella_sonnei_FDAARGOS_128__.RAST.CDS.453
   Rhea 24673; KEGG R01768; MetaNetX MNXR100747

12. Purine-Nucleoside Phosphorylase (Xanthosine), EC 2.4.2.-, 2.4.2.1
   phosphate + xanthosine <-> alpha-D-Ribose 1-phosphate + Xanthine  (cytosol)
   Genes: Shigella_sonnei_FDAARGOS_128__.RAST.CDS.3873
   Rhea 27641; KEGG R02297; MetaNetX MNXR103349

13. Purine-Nucleoside Phosphorylase (Adenosine), EC 2.4.2.1
   Adenosine + phosphate <-> Adenine + alpha-D-Ribose 1-phosphate  (cytosol)
   Genes: Shigella_sonnei_FDAARGOS_128__.RAST.CDS.3873
   Rhea 27645; KEGG R01561; MetaNetX MNXR103343

14. Ap4A hydrolase, EC 3.6.1.41
   P(1),P(4)-bis(5-adenosyl) tetraphosphate(4-) + H2O -> 2 ADP + 2 H+  (cytosol)
   Genes: Shigella_sonnei_FDAARGOS_128__.RAST.CDS.3794
   MetaNetX MNXR734

15. 3, 5-Bisphosphate Nucleotidase, EC 3.1.3.7, 3.1.3.97
   H2O + adenosine 3,5-bismonophosphate(4-) -> AMP + phosphate  (cytosol)
   Genes: Shigella_sonnei_FDAARGOS_128__.RAST.CDS.4017
   Rhea 10043; KEGG R00188; MetaNetX MNXR96321

16. ATPcytidine 5-Phosphotransferase, EC 2.7.1.213, 2.7.1.48
   ATP + Cytidine -> ADP + CMP + H+  (cytosol)
   Genes: Shigella_sonnei_FDAARGOS_128__.RAST.CDS.1434
   Rhea 24677; KEGG R00513; MetaNetX MNXR97041

17. cytidine kinase (GTP), EC 2.7.1.213, 2.7.1.48
   Cytidine + GTP -> CMP + GDP + H+  (cytosol)
   Genes: Shigella_sonnei_FDAARGOS_128__.RAST.CDS.1434
   Rhea 28165; KEGG R00517; MetaNetX MNXR97042

18. Cytidylate Kinase (CMP), EC 2.7.4.14, 2.7.4.25
   ATP + CMP <-> ADP + CDP  (cytosol)
   Genes: Shigella_sonnei_FDAARGOS_128__.RAST.CDS.2881
   Rhea 11603; KEGG R00512; MetaNetX MNXR97047

19. Nucleoside-Diphosphate Kinase (ATP:CDP), EC 2.7.4.6
   ATP + CDP <-> ADP + CTP  (cytosol)
   Genes: Shigella_sonnei_FDAARGOS_128__.RAST.CDS.899
   Rhea 25240; KEGG R00570; MetaNetX MNXR101936

20. dCTP deaminase, EC 3.5.4.13
   CTP + H2O + H+ -> Ammonium + UTP  (cytosol)
   Genes: Shigella_sonnei_FDAARGOS_128__.RAST.CDS.1435
   MetaNetX MNXR82167

21. CTP Synthase (NH3), EC 6.3.4.2
   ATP + Ammonium + UTP -> ADP + CTP + 2 H+ + phosphate  (cytosol)
   Genes: Shigella_sonnei_FDAARGOS_128__.RAST.CDS.541
   Rhea 16600; KEGG R00571; MetaNetX MNXR96944

22. ribonucleoside-triphosphate reductase (CTP), EC 1.17.4.2
   CTP + Reduced thioredoxin -> dCTP + H2O + Oxidized thioredoxin  (cytosol)
   Genes: Shigella_sonnei_FDAARGOS_128__.RAST.CDS.3996
   KEGG R02022; MetaNetX MNXR104076

23. dCTP deaminase, EC 3.5.4.13
   dCTP + H2O + H+ -> dUTP + Ammonium  (cytosol)
   Genes: Shigella_sonnei_FDAARGOS_128__.RAST.CDS.1435
   Rhea 22683; KEGG R02325; MetaNetX MNXR97201

24. Nucleoside-Diphosphate Kinase (ATP:dUDP), EC 2.7.4.6
   ATP + dUDP <-> ADP + dUTP  (cytosol)
   Genes: Shigella_sonnei_FDAARGOS_128__.RAST.CDS.899
   Rhea 28585; KEGG R02331; MetaNetX MNXR101938

25. Nucleoside-Diphosphate Kinase (ATP:dCDP), EC 2.7.4.6
   ATP + dCDP <-> ADP + dCTP  (cytosol)
   Genes: Shigella_sonnei_FDAARGOS_128__.RAST.CDS.899
   Rhea 27681; KEGG R02326; MetaNetX MNXR101939

26. UTPcytidine 5-phosphotransferase, EC 2.7.1.48
   Cytidine + UTP -> CMP + H+ + UDP  (cytosol)
   Genes: Shigella_sonnei_FDAARGOS_128__.RAST.CDS.1434
   MetaNetX MNXR73672

27. Nucleoside-Diphosphate Kinase (ATP:UDP), EC 2.7.4.6
   ATP + UDP <-> ADP + UTP  (cytosol)
   Genes: Shigella_sonnei_FDAARGOS_128__.RAST.CDS.899
   Rhea 25101; KEGG R00156; MetaNetX MNXR101935

28. ribonucleoside-triphosphate reductase (UTP), EC 1.17.4.2
   Reduced thioredoxin + UTP -> dUTP + H2O + Oxidized thioredoxin  (cytosol)
   Genes: Shigella_sonnei_FDAARGOS_128__.RAST.CDS.3996
   KEGG R02023; MetaNetX MNXR104079

29. Ribonucleoside-Diphosphate Reductase (CDP), EC 1.17.4.1
   CDP + Reduced thioredoxin -> dCDP + H2O + Oxidized thioredoxin  (cytosol)
   Genes: Shigella_sonnei_FDAARGOS_128__.RAST.CDS.1242 or ((Shigella_sonnei_FDAARGOS_128__.RAST.CDS.672 or Shigella_sonnei_FDAARGOS_128__.RAST.CDS.671) and Shigella_sonnei_FDAARGOS_128__.RAST.CDS.670 and Shigella_sonnei_FDAARGOS_128__.RAST.CDS.669) or Shigella_sonnei_FDAARGOS_128__.RAST.CDS.1243
   KEGG R02024; MetaNetX MNXR104064

30. Cytidylate Kinase (dCMP), EC 2.7.4.13, 2.7.4.14, 2.7.4.25
   ATP + dCMP <-> ADP + dCDP  (cytosol)
   Genes: Shigella_sonnei_FDAARGOS_128__.RAST.CDS.2881
   Rhea 25097; KEGG R01665; MetaNetX MNXR97053

31. Deoxyguanylate Kinase (dGMP:ATP), EC 2.7.4.12, 2.7.4.13, 2.7.4.8
   ATP + dGMP <-> ADP + dGDP  (cytosol)
   Genes: Shigella_sonnei_FDAARGOS_128__.RAST.CDS.4154 or Shigella_sonnei_FDAARGOS_128__.RAST.CDS.4725
   Rhea 12700; KEGG R02090; MetaNetX MNXR97320

32. Nucleoside-Diphosphate Kinase (ATP:dGDP), EC 2.7.4.6
   ATP + dGDP <-> ADP + dGTP  (cytosol)
   Genes: Shigella_sonnei_FDAARGOS_128__.RAST.CDS.899
   Rhea 27693; KEGG R01857; MetaNetX MNXR96118

33. Deoxyuridine Kinase (ATP:Deoxyuridine), EC 2.7.1.145, 2.7.1.21
   ATP + Deoxyuridine -> ADP + dUMP + H+  (cytosol)
   Genes: Shigella_sonnei_FDAARGOS_128__.RAST.CDS.1624
   Rhea 28209; KEGG R02099; MetaNetX MNXR97817

34. Thymidylate Synthase, EC 2.1.1.45
   dUMP + 5,10-Methylenetetrahydrofolate -> 7,8-Dihydrofolate + dTMP  (cytosol)
   Genes: Shigella_sonnei_FDAARGOS_128__.RAST.CDS.495
   KEGG R02101; MetaNetX MNXR104889

35. DTMP Kinase, EC 2.7.4.12, 2.7.4.13, 2.7.4.9
   ATP + dTMP -> ADP + dTDP  (cytosol)
   Genes: Shigella_sonnei_FDAARGOS_128__.RAST.CDS.2653
   Rhea 13520; KEGG R02094; MetaNetX MNXR97804

36. Nucleoside-Diphosphate Kinase (ATP:dTDP), EC 2.7.4.6
   ATP + dTDP <-> ADP + dTTP  (cytosol)
   Genes: Shigella_sonnei_FDAARGOS_128__.RAST.CDS.899
   Rhea 27685; KEGG R02093; MetaNetX MNXR101937

37. Deoxyuridine Phosphorylase, EC 2.4.2.1, 2.4.2.2, 2.4.2.3, 2.4.2.4
   Deoxyuridine + phosphate <-> 2-Deoxy-D-ribose 1-phosphate + uracil  (cytosol)
   Genes: Shigella_sonnei_FDAARGOS_128__.RAST.CDS.3873
   Rhea 22827; KEGG R02484; MetaNetX MNXR97818

38. guanosine-5-triphosphate,3-diphosphate diphosphatase, EC 3.6.1.40
   Guanosine 3-diphosphate 5-triphosphate + H2O -> H+ + phosphate + Guanosine 3,5-bis(diphosphate)  (cytosol)
   Genes: Shigella_sonnei_FDAARGOS_128__.RAST.CDS.4501
   MetaNetX MNXR69191

39. guanosine-3,5-bis(diphosphate) 3-diphosphatase, EC 3.1.7.2
   H2O + Guanosine 3,5-bis(diphosphate) -> GDP + Diphosphate  (cytosol)
   Genes: Shigella_sonnei_FDAARGOS_128__.RAST.CDS.537 or Shigella_sonnei_FDAARGOS_128__.RAST.CDS.4727
   MetaNetX MNXR69771

40. Inosine hydrolase, EC 3.2.2.8
   H2O + Inosine -> Hypoxanthine + D-ribose  (cytosol)
   Genes: Shigella_sonnei_FDAARGOS_128__.RAST.CDS.1327 or Shigella_sonnei_FDAARGOS_128__.RAST.CDS.3818
   MetaNetX MNXR69281

41. Nucleoside-Diphosphate Kinase (ATP:GDP), EC 2.7.4.6
   ATP + GDP <-> ADP + GTP  (cytosol)
   Genes: Shigella_sonnei_FDAARGOS_128__.RAST.CDS.899
   Rhea 27689; KEGG R00330; MetaNetX MNXR96119

42. 5-Nucleotidase (dAMP), EC 3.1.3.5, 3.1.3.89
   dAMP(2-) + H2O -> 2-deoxyadenosine + phosphate  (cytosol)
   Genes: Shigella_sonnei_FDAARGOS_128__.RAST.CDS.3363
   Rhea 29374; KEGG R02088; MetaNetX MNXR102036

43. Deoxyadenosine Deaminase, EC 3.5.4.4
   2-deoxyadenosine + H2O + H+ -> Deoxyinosine + Ammonium  (cytosol)
   Genes: Shigella_sonnei_FDAARGOS_128__.RAST.CDS.2183
   Rhea 28193; KEGG R02556; MetaNetX MNXR97076

44. 5-Nucleotidase (AMP), EC 3.1.3.5
   AMP + H2O -> Adenosine + phosphate  (cytosol)
   Genes: Shigella_sonnei_FDAARGOS_128__.RAST.CDS.3363
   Rhea 29378; KEGG R00183; MetaNetX MNXR102037

45. 5-Nucleotidase (dGMP), EC 3.1.3.5, 3.1.3.89
   dGMP + H2O -> Deoxyguanosine + phosphate  (cytosol)
   Genes: Shigella_sonnei_FDAARGOS_128__.RAST.CDS.3363
   Rhea 29382; KEGG R01968; MetaNetX MNXR102038

46. Ribonucleoside-Diphosphate Reductase (ADP), EC 1.17.4.1
   ADP + Reduced thioredoxin -> dADP + H2O + Oxidized thioredoxin  (cytosol)
   Genes: Shigella_sonnei_FDAARGOS_128__.RAST.CDS.1242 or ((Shigella_sonnei_FDAARGOS_128__.RAST.CDS.671 or Shigella_sonnei_FDAARGOS_128__.RAST.CDS.672) and Shigella_sonnei_FDAARGOS_128__.RAST.CDS.670 and Shigella_sonnei_FDAARGOS_128__.RAST.CDS.669) or Shigella_sonnei_FDAARGOS_128__.RAST.CDS.1243
   KEGG R02017; MetaNetX MNXR104060

47. guanylate kinase (GMPdATP), EC 2.7.4.8
   dATP + GMP <-> dADP + GDP  (cytosol)
   Genes: Shigella_sonnei_FDAARGOS_128__.RAST.CDS.4725 or Shigella_sonnei_FDAARGOS_128__.RAST.CDS.4154
   MetaNetX MNXR69139

48. Nucleoside-Diphosphate Kinase (ATP:dADP), EC 2.7.4.6
   ATP + dADP <-> ADP + dATP  (cytosol)
   Genes: Shigella_sonnei_FDAARGOS_128__.RAST.CDS.899
   Rhea 27677; KEGG R01137; MetaNetX MNXR101940

49. ATP:AMP Phosphotransferase Ec:2.7.4.11
   ATP + dAMP(2-) <-> ADP + dADP  (cytosol)
   Genes: Shigella_sonnei_FDAARGOS_128__.RAST.CDS.3371
   MetaNetX MNXR68634

50. Ribonucleoside-Diphosphate Reductase (GDP), EC 1.17.4.1
   GDP + Reduced thioredoxin -> dGDP + H2O + Oxidized thioredoxin  (cytosol)
   Genes: Shigella_sonnei_FDAARGOS_128__.RAST.CDS.1242 or ((Shigella_sonnei_FDAARGOS_128__.RAST.CDS.672 or Shigella_sonnei_FDAARGOS_128__.RAST.CDS.671) and Shigella_sonnei_FDAARGOS_128__.RAST.CDS.669 and Shigella_sonnei_FDAARGOS_128__.RAST.CDS.670) or Shigella_sonnei_FDAARGOS_128__.RAST.CDS.1243
   KEGG R02019; MetaNetX MNXR104062

51. Ribonucleoside-Diphosphate Reductase (UDP), EC 1.17.4.1
   Reduced thioredoxin + UDP -> dUDP + H2O + Oxidized thioredoxin  (cytosol)
   Genes: Shigella_sonnei_FDAARGOS_128__.RAST.CDS.1242 or ((Shigella_sonnei_FDAARGOS_128__.RAST.CDS.671 or Shigella_sonnei_FDAARGOS_128__.RAST.CDS.672) and Shigella_sonnei_FDAARGOS_128__.RAST.CDS.669 and Shigella_sonnei_FDAARGOS_128__.RAST.CDS.670) or Shigella_sonnei_FDAARGOS_128__.RAST.CDS.1243
   KEGG R02018; MetaNetX MNXR104066

52. ribonucleoside-triphosphate reductase (ATP), EC 1.17.4.2
   ATP + Reduced thioredoxin -> dATP + H2O + Oxidized thioredoxin  (cytosol)
   Genes: Shigella_sonnei_FDAARGOS_128__.RAST.CDS.3996
   KEGG R02014; MetaNetX MNXR104070

53. ribonucleoside-triphosphate reductase (GTP), EC 1.17.4.2
   GTP + Reduced thioredoxin -> dGTP + H2O + Oxidized thioredoxin  (cytosol)
   Genes: Shigella_sonnei_FDAARGOS_128__.RAST.CDS.3996
   KEGG R02020; MetaNetX MNXR104073

54. Sulfate Adenylyltransferase, EC 2.7.7.4
   ATP + H+ + sulfate -> 5-adenylyl sulfate(2-) + Diphosphate  (cytosol)
   Genes: Shigella_sonnei_FDAARGOS_128__.RAST.CDS.586 or Shigella_sonnei_FDAARGOS_128__.RAST.CDS.587
   KEGG R00529; MetaNetX MNXR104240

55. Adenylyl-Sulfate Kinase, EC 2.7.1.25
   5-adenylyl sulfate(2-) + ATP -> ADP + H+ + Phosphoadenosine phosphosulfate  (cytosol)
   Genes: Shigella_sonnei_FDAARGOS_128__.RAST.CDS.588
   Rhea 24155; KEGG R00509; MetaNetX MNXR95159

56. Thymidine Kinase (ATP:Thymidine), EC 2.7.1.145, 2.7.1.21
   ATP + Thymidine -> ADP + dTMP + H+  (cytosol)
   Genes: Shigella_sonnei_FDAARGOS_128__.RAST.CDS.1624
   KEGG R01567; MetaNetX MNXR104885

57. UMP Kinase, EC 2.7.4.14, 2.7.4.22, 2.7.4.4
   ATP + UMP <-> ADP + UDP  (cytosol)
   KEGG R00158; MetaNetX MNXR105118

58. Adenylosuccinate Synthase, EC 6.3.4.4
   L-aspartate + GTP + IMP -> N6-(1,2-Dicarboxyethyl)-AMP + GDP + 2 H+ + phosphate  (cytosol)
   Genes: Shigella_sonnei_FDAARGOS_128__.RAST.CDS.4055
   Rhea 15756; KEGG R01135; MetaNetX MNXR95495

59. ITPcytidine 5-phosphotransferase, EC 2.7.4.14
   Cytidine + ITP(3-) -> CMP + H+ + IDP(3-)  (cytosol)
   Genes: Shigella_sonnei_FDAARGOS_128__.RAST.CDS.2881
   MetaNetX MNXR73711

60. Nucleoside-Diphosphate Kinase (ATP:IDP), EC 2.7.4.6
   ATP + IDP(3-) <-> ADP + ITP(3-)  (cytosol)
   Genes: Shigella_sonnei_FDAARGOS_128__.RAST.CDS.899
   Rhea 30350; KEGG R00722; MetaNetX MNXR101941

61. Guanylate Kinase (GMP:ATP), EC 2.7.4.8
   ATP + GMP <-> ADP + GDP  (cytosol)
   Genes: Shigella_sonnei_FDAARGOS_128__.RAST.CDS.4725 or Shigella_sonnei_FDAARGOS_128__.RAST.CDS.4154
   Rhea 20783; KEGG R00332; MetaNetX MNXR100144

62. GMP Reductase, EC 1.7.1.7
   GMP + 2 H+ + NADPH -> IMP + NADP+ + Ammonium  (cytosol)
   Genes: Shigella_sonnei_FDAARGOS_128__.RAST.CDS.3741
   Rhea 17188; KEGG R01134; MetaNetX MNXR100382

63. IMP Dehydrogenase, EC 1.1.1.205
   H2O + IMP + NAD+ -> H+ + NADH + Xanthosine 5-phosphate  (cytosol)
   Genes: Shigella_sonnei_FDAARGOS_128__.RAST.CDS.909
   Rhea 11711; KEGG R01130; MetaNetX MNXR100830

64. GMP Synthase, EC 6.3.5.2
   ATP + L-glutamine + H2O + Xanthosine 5-phosphate -> AMP + L-glutamate + GMP + 2 H+ + Diphosphate  (cytosol)
   Rhea 11683; KEGG R01231; MetaNetX MNXR100384

65. 5-Nucleotidase (GMP), EC 3.1.3.5
   GMP + H2O -> Guanosine + phosphate  (cytosol)
   Genes: Shigella_sonnei_FDAARGOS_128__.RAST.CDS.3363
   Rhea 27717; KEGG R01227; MetaNetX MNXR100381

66. Guanosine ribohydrolase, EC 3.2.2.1
   Guanosine + H2O -> Guanine + D-ribose  (cytosol)
   Genes: Shigella_sonnei_FDAARGOS_128__.RAST.CDS.1327 or Shigella_sonnei_FDAARGOS_128__.RAST.CDS.3818
   MetaNetX MNXR69180

67. guanosine kinase, EC 2.7.1.73
   ATP + Guanosine -> ADP + GMP + H+  (cytosol)
   Genes: Shigella_sonnei_FDAARGOS_128__.RAST.CDS.3368
   MetaNetX MNXR2817

68. 5-Nucleotidase (XMP), EC 3.1.3.5
   H2O + Xanthosine 5-phosphate -> phosphate + xanthosine  (cytosol)
   Genes: Shigella_sonnei_FDAARGOS_128__.RAST.CDS.3363
   Rhea 28533; KEGG R02719; MetaNetX MNXR102029

69. Xanthosine hydrolase, EC 3.2.2.8
   H2O + xanthosine -> D-ribose + Xanthine  (cytosol)
   Genes: Shigella_sonnei_FDAARGOS_128__.RAST.CDS.3818 or Shigella_sonnei_FDAARGOS_128__.RAST.CDS.1327
   MetaNetX MNXR70077

Subsystem: Nucleotide interconversion